A KEGG organism pathway
Organism: Brevundimonas bullata (Prokaryotes > Bacteria > Alphaproteobacteria > Brevundimonas)
Projected from a reference pathway through KEGG orthologs, so not all of it need apply to this organism.

[Reaction sequence 1]
1. L-Aspartate => Iminoaspartate. L-Aspartate + Oxygen <=> Iminoaspartate + Hydrogen peroxide (R00481, EC 1.4.3.16). Catalysed by L-aspartate oxidase: U0030_01260. Alternatively: L-Aspartate + NAD+ <=> Iminoaspartate + NADH + H+ (R07410, EC 1.4.1.21). Catalysed by aspartate dehydrogenase: U0030_00065. Alternatively: L-Aspartate + NADP+ <=> Iminoaspartate + NADPH + H+ (R07407, EC 1.4.1.21). Catalysed by aspartate dehydrogenase: U0030_00065.
2. Iminoaspartate => Quinolinate. Quinolinate + 2 H2O + Orthophosphate <=> Iminoaspartate + Glycerone phosphate (R04292, EC 2.5.1.72). Catalysed by quinolinate synthase: nadA (U0030_01250).
3. Quinolinate => Nicotinate D-ribonucleotide. Nicotinate D-ribonucleotide + Diphosphate + CO2 <=> Quinolinate + 5-Phospho-alpha-D-ribose 1-diphosphate (R03348, EC 2.4.2.19). Catalysed by nicotinate-nucleotide pyrophosphorylase (carboxylating): nadC (U0030_01265).
4. Nicotinate D-ribonucleotide <=> Deamino-NAD+. ATP + Nicotinate D-ribonucleotide <=> Diphosphate + Deamino-NAD+ (R03005, EC 2.7.7.18). Catalysed by nicotinate-nucleotide adenylyltransferase: U0030_14100.
5. Deamino-NAD+ => NAD+. ATP + Deamino-NAD+ + L-Glutamine + H2O <=> AMP + Diphosphate + NAD+ + L-Glutamate (R00257, EC 6.3.5.1). Catalysed by NAD+ synthase (glutamine-hydrolysing): U0030_05530, U0030_16165.

[Further reactions]
* Succinate semialdehyde => Succinate. Succinate semialdehyde + NAD+ + H2O <=> Succinate + NADH + H+ (R00713, EC 1.2.1.16). Catalysed by succinate-semialdehyde dehydrogenase / glutarate-semialdehyde dehydrogenase: U0030_01595.
* Succinate semialdehyde => Succinate. Succinate semialdehyde + NADP+ + H2O <=> Succinate + NADPH + H+ (R00714, EC 1.2.1.16, 1.2.1.79). Catalysed by succinate-semialdehyde dehydrogenase / glutarate-semialdehyde dehydrogenase: U0030_01595.
* Nicotinate D-ribonucleotide <=> Nicotinate. Nicotinate D-ribonucleotide + Diphosphate + ADP + Orthophosphate <=> Nicotinate + 5-Phospho-alpha-D-ribose 1-diphosphate + ATP + H2O + H+ (R01724, EC 6.3.4.21). Catalysed by nicotinate phosphoribosyltransferase: U0030_11980.
* Nicotinate D-ribonucleotide => Nicotinate D-ribonucleoside. Nicotinate D-ribonucleotide + H2O <=> Nicotinate D-ribonucleoside + Orthophosphate (R03346, EC 3.1.3.5). Catalysed by 5'/3'-nucleotidase: surE (U0030_07275).
* Deamino-NAD+ => Nicotinate D-ribonucleotide. Deamino-NAD+ + H2O <=> AMP + Nicotinate D-ribonucleotide (R03004, EC 3.6.1.22, 3.6.1.9). Catalysed by NAD+ diphosphatase: nudC (U0030_13910); nucleoside triphosphate diphosphatase: mazG (U0030_08485).
* NAD+ => Nicotinamide D-ribonucleotide. NAD+ + H2O <=> AMP + Nicotinamide D-ribonucleotide (R00103, EC 3.6.1.22, 3.6.1.9). Catalysed by NAD+ diphosphatase: nudC; nucleoside triphosphate diphosphatase: mazG.
* Nicotinamide D-ribonucleotide <=> NAD+. ATP + Nicotinamide D-ribonucleotide <=> Diphosphate + NAD+ (R00137, EC 2.7.7.18). Catalysed by nicotinate-nucleotide adenylyltransferase: U0030_14100.
* NAD+ => NADP+. ATP + NAD+ <=> ADP + NADP+ (R00104, EC 2.7.1.23). Catalysed by NAD+ kinase: U0030_04980.
* NAD+ => Nicotinamide. NAD+ + Histone N6-acetyl-L-lysine + H2O <=> Nicotinamide + Histone-L-lysine + O-Acetyl-ADP-ribose + H+ (R10633, EC 2.3.1.286). Catalysed by NAD-dependent protein deacetylase/lipoamidase: U0030_01480.
* NAD+ => Nicotinamide. NAD+ + Protein N6-acetyl-L-lysine + H2O <=> Nicotinamide + Protein lysine + O-Acetyl-ADP-ribose + H+ (R10634, EC 2.3.1.286). Catalysed by NAD-dependent protein deacetylase/lipoamidase: U0030_01480.
* NAD+ <=> NADP+. NADPH + NAD+ + H+ <=> NADP+ + NADH + H+ (R13176, EC 7.1.1.1). Catalysed by proton-translocating NAD(P)+ transhydrogenase subunit alpha: U0030_03450, U0030_03460; proton-translocating NAD(P)+ transhydrogenase subunit beta: U0030_03475.
* Nicotinamide D-ribonucleotide => Nicotinate D-ribonucleotide. Nicotinamide D-ribonucleotide + H2O <=> Nicotinate D-ribonucleotide + Ammonia (R02322, EC 3.5.1.42). Catalysed by nicotinamide-nucleotide amidase: U0030_08190, U0030_12325.
* Nicotinamide D-ribonucleotide => Nicotinamide-beta-riboside. Nicotinamide D-ribonucleotide + H2O <=> Nicotinamide-beta-riboside + Orthophosphate (R02323, EC 3.1.3.5). Catalysed by 5'/3'-nucleotidase: surE.

Name of this pathway: Nicotinate and nicotinamide metabolism - Brevundimonas bullata
KEGG pathway bbul00760
Class: Metabolism > Metabolism of cofactors and vitamins

[Modules complete in this genome]
* NAD biosynthesis, aspartate => quinolinate => NAD (M00115)
